Protein processing in endoplasmic reticulum - Cloacibacillus porcorum
KEGG pathway cpor04141
Organism: Cloacibacillus porcorum (Prokaryotes > Bacteria > Synergistota > Cloacibacillus)
The steps and any description are KEGG's general ones. This genome's genes are matched to them by orthology.
Class: Genetic Information Processing > Folding, sorting and degradation

The endoplasmic reticulum (ER) is a subcellular organelle where proteins are folded with the help of lumenal chaperones. Newly synthesized peptides enter the ER via the sec61 pore and are glycosylated. Correctly folded proteins are packaged into transport vesicles that shuttle them to the Golgi complex. Misfolded proteins are retained within the ER lumen in complex with molecular chaperones. Proteins that are terminally misfolded bind to BiP and are directed toward degradation through the proteasome in a process called ER-associated degradation (ERAD). Accumulation of misfolded proteins in the ER causes ER stress and activates a signaling pathway called the unfolded protein response (UPR). In certain severe situations, however, the protective mechanisms activated by the UPR are not sufficient to restore normal ER function and cells die by apoptosis.

[Genes]
- BED41_06905: molecular chaperone HtpG [K04079]
- BED41_11975: heat-shock protein Hsp20 [K13993]
